Glycerol degradation via glycerol kinase pathway in Pseudomonas jilinensis

Class: Polyol metabolism. Proteins placed by automatic annotation (unreviewed entries).

Sub-pathway: sn-glycerol 3-phosphate from glycerol
Step 1 of 1: glycerol kinase (EC 2.7.1.30). Genes: glpK (C2846_06370, A0A396RZK3)
  glycerol + ATP = sn-glycerol 3-phosphate + ADP + H(+) [RHEA:21644]
